Pathway: Carbon fixation pathways in prokaryotes - Aliivibrio salmonicida
KEGG pathway vsa00720
Organism: Aliivibrio salmonicida (Prokaryotes > Bacteria > other Gammaproteobacteria > Aliivibrio)
The steps and any description are KEGG's general ones. This genome's genes are matched to them by orthology.
Class: Metabolism > Energy metabolism

## Phosphate acetyltransferase-acetate kinase pathway, acetyl-CoA => acetate (module M00579, complete in this genome)
Step 1: Acetyl-CoA <=> Acetyl phosphate. Acetyl-CoA + Orthophosphate <=> CoA + Acetyl phosphate (R00230, EC 2.3.1.8). Catalysed by phosphate acetyltransferase: pta (VSAL_I2113).
Step 2: Acetyl phosphate <=> Acetate. ATP + Acetate <=> ADP + Acetyl phosphate (R00315, EC 2.7.2.1). Catalysed by acetate kinase: ackA (VSAL_I2112), ackA (VSAL_II0923).

## Reductive citrate cycle (Arnon-Buchanan cycle) (module M00173, partly present)
Step 1: Acetyl-CoA => Pyruvate. Reaction R01196 or R10866. No gene is listed for this step.
Step 2: Pyruvate => Phosphoenolpyruvate. ATP + Pyruvate + H2O <=> AMP + Phosphoenolpyruvate + Orthophosphate (R00199, EC 2.7.9.2). Catalysed by pyruvate, water dikinase: VSAL_I1726.
Step 3: Phosphoenolpyruvate => Oxaloacetate. Orthophosphate + Oxaloacetate <=> H2O + Phosphoenolpyruvate + CO2 (R00345, EC 4.1.1.31). Catalysed by phosphoenolpyruvate carboxylase: ppc (VSAL_I2754).
Step 4: Oxaloacetate => (S)-Malate. (S)-Malate + NAD+ <=> Oxaloacetate + NADH + H+ (R00342, EC 1.1.1.37). Catalysed by malate dehydrogenase: mdh (VSAL_I0359).
Step 5: (S)-Malate <=> Fumarate. (S)-Malate <=> Fumarate + H2O (R01082, EC 4.2.1.2). Catalysed by fumarate hydratase, class I: VSAL_I1347.
Step 6: Fumarate <=> Succinate. Quinone + Succinate <=> Hydroquinone + Fumarate (R02164, EC 1.3.5.1). Catalysed by succinate dehydrogenase flavoprotein subunit: sdhA (VSAL_I0844); succinate dehydrogenase iron-sulfur subunit: sdhB (VSAL_I0845); succinate dehydrogenase cytochrome b subunit: sdhC (VSAL_I0842); succinate dehydrogenase membrane anchor subunit: sdhD (VSAL_I0843); succinate dehydrogenase flavoprotein subunit: VSAL_I2788; succinate dehydrogenase iron-sulfur subunit: frdB (VSAL_I2789); succinate dehydrogenase subunit C: frdC (VSAL_I2790); succinate dehydrogenase subunit D: frdD (VSAL_I2791).
Step 7: Succinate => Succinyl-CoA. ATP + Succinate + CoA <=> ADP + Orthophosphate + Succinyl-CoA (R00405, EC 6.2.1.5). Catalysed by succinyl-CoA synthetase alpha subunit: sucD (VSAL_I0849); succinyl-CoA synthetase beta subunit: sucC (VSAL_I0848).
Step 8: Succinyl-CoA => 2-Oxoglutarate. Reaction R01197. No gene is listed for this step.
Step 9: 2-Oxoglutarate => Isocitrate. Isocitrate + NADP+ <=> 2-Oxoglutarate + CO2 + NADPH + H+ (R00267, EC 1.1.1.42). Catalysed by isocitrate dehydrogenase: icd (VSAL_I2205).
Step 10: Isocitrate => cis-Aconitate. Isocitrate <=> cis-Aconitate + H2O (R01900, EC 4.2.1.3). Catalysed by aconitate hydratase 2 / 2-methylisocitrate dehydratase: acnB (VSAL_I2595).
Step 11: cis-Aconitate => Citrate. Citrate <=> cis-Aconitate + H2O (R01325, EC 4.2.1.3). Catalysed by aconitate hydratase 2 / 2-methylisocitrate dehydratase: acnB.
Step 12: Citrate => (3S)-Citryl-CoA. Reaction R01322. No gene is listed for this step.
Step 13: (3S)-Citryl-CoA => Oxaloacetate + Acetyl-CoA. Reaction R00354. No gene is listed for this step.

## Further reactions
- Acetyl-CoA => Malonyl-CoA. ATP + Acetyl-CoA + HCO3- <=> ADP + Orthophosphate + Malonyl-CoA (R00742, EC 6.4.1.2). Catalysed by acetyl-CoA carboxylase, biotin carboxylase subunit: accC (VSAL_I2836); acetyl-CoA carboxylase carboxyl transferase subunit alpha: accA (VSAL_I2411); acetyl-CoA carboxylase carboxyl transferase subunit beta: accD (VSAL_I1076); acetyl-CoA carboxylase biotin carboxyl carrier protein: accB (VSAL_I2835).
- Formate + Tetrahydrofolate => 10-Formyltetrahydrofolate. Tetrahydrofolate + Formate + ATP <=> ADP + Orthophosphate + 10-Formyltetrahydrofolate (R00943, EC 6.3.4.3). Catalysed by formate--tetrahydrofolate ligase: fhs (VSAL_I2184).
- 10-Formyltetrahydrofolate => 5,10-Methenyltetrahydrofolate. 5,10-Methenyltetrahydrofolate + H2O <=> 10-Formyltetrahydrofolate + H+ (R01655, EC 3.5.4.9). Catalysed by methylenetetrahydrofolate dehydrogenase (NADP+) / methenyltetrahydrofolate cyclohydrolase: folD (VSAL_I2209).
- 5,10-Methenyltetrahydrofolate => 5,10-Methylenetetrahydrofolate. 5,10-Methylenetetrahydrofolate + NADP+ <=> 5,10-Methenyltetrahydrofolate + NADPH (R01220, EC 1.5.1.5). Catalysed by methylenetetrahydrofolate dehydrogenase (NADP+) / methenyltetrahydrofolate cyclohydrolase: folD.
- 5,10-Methylenetetrahydrofolate => 5-Methyltetrahydrofolate. 5-Methyltetrahydrofolate + NAD+ <=> 5,10-Methylenetetrahydrofolate + NADH + H+ (R07168, EC 1.5.1.54). Catalysed by methylenetetrahydrofolate reductase (NADH): metF (VSAL_I2762).
- Acetate => Acetyl-CoA. ATP + Acetate + CoA <=> AMP + Diphosphate + Acetyl-CoA (R00235, EC 6.2.1.1). Catalysed by acetyl-CoA synthetase: acs (VSAL_I2833).

## Modules complete in this genome
- Phosphate acetyltransferase-acetate kinase pathway, acetyl-CoA => acetate (M00579)
